# Inositol phosphate metabolism - Chryseobacterium scophthalmum
KEGG pathway csco00562
Organism: Chryseobacterium scophthalmum (Prokaryotes > Bacteria > Bacteroidota > Chryseobacterium)
Derived from the reference map by orthology, which does not show that the pathway is active here.
Only part of this genome's gene assignments is listed here.
Class: Metabolism > Carbohydrate metabolism

[Reactions]
Glycerone phosphate => D-Glyceraldehyde 3-phosphate. D-Glyceraldehyde 3-phosphate <=> Glycerone phosphate (R01015, EC 5.3.1.1). Catalysed by triosephosphate isomerase (TIM): tpiA (ACLB9Y_10535).
